XMP biosynthesis via de novo pathway in Candidatus Acidiferrum panamense

Class: Purine metabolism. Proteins placed by automatic annotation (unreviewed entries).

Sub-pathway: XMP from IMP
Step 1 of 1: IMP dehydrogenase (EC 1.1.1.205). Genes: guaB (HRJ53_12870, A0A7V8NR00)
  IMP + NAD(+) + H2O = XMP + NADH + H(+) [RHEA:11708]
